Pathway: Tyrosine metabolism - Pontibacillus sp. HMF3514
KEGG pathway pof00350
Organism: Pontibacillus sp. HMF3514 (Prokaryotes > Bacteria > Bacilli > Pontibacillus)
Genes are placed on KEGG's reference pathway by orthology. The organism may not use every step.
Class: Metabolism > Amino acid metabolism

Homoprotocatechuate degradation, homoprotocatechuate => 2-oxohept-3-enedioate (module M00533, partly present):
1. 3,4-Dihydroxyphenylacetate <=> 2-Hydroxy-5-carboxymethylmuconate semialdehyde. Reaction R03303. No gene is listed for this step.
2. 2-Hydroxy-5-carboxymethylmuconate semialdehyde <=> 5-Carboxymethyl-2-hydroxymuconate. 2-Hydroxy-5-carboxymethylmuconate semialdehyde + NAD+ + H2O <=> 5-Carboxymethyl-2-hydroxymuconate + NADH + H+ (R04418, EC 1.2.1.60). Catalysed by 5-carboxymethyl-2-hydroxymuconic-semialdehyde dehydrogenase: hpaE (GS400_10230).
3. 5-Carboxymethyl-2-hydroxymuconate <=> 5-Carboxy-2-oxohept-3-enedioate (R04379, EC 5.3.3.10). Catalysed by 5-carboxymethyl-2-hydroxymuconate isomerase: GS400_10245.
4. 5-Carboxy-2-oxohept-3-enedioate => 2-Hydroxyhepta-2,4-dienedioate. 5-Carboxy-2-oxohept-3-enedioate <=> 2-Hydroxyhepta-2,4-dienedioate + CO2 (R04380, EC 4.1.1.68). Catalysed by 5-oxopent-3-ene-1,2,5-tricarboxylate decarboxylase / 2-hydroxyhepta-2,4-diene-1,7-dioate isomerase: GS400_10250, GS400_10255.
5. 2-Hydroxyhepta-2,4-dienedioate <=> 2-Oxohept-3-enedioate. 2-Oxohept-3-enedioate <=> 2-Hydroxyhepta-2,4-dienedioate (R04134, EC 5.3.3.-). Catalysed by 5-oxopent-3-ene-1,2,5-tricarboxylate decarboxylase / 2-hydroxyhepta-2,4-diene-1,7-dioate isomerase: GS400_10250, GS400_10255.

Further reactions:
- L-Tyrosine <=> 3-(4-Hydroxyphenyl)pyruvate. L-Tyrosine + 2-Oxoglutarate <=> 3-(4-Hydroxyphenyl)pyruvate + L-Glutamate (R00734, EC 2.6.1.1, 2.6.1.9). Catalysed by aspartate aminotransferase: GS400_10810; histidinol-phosphate aminotransferase: GS400_10945.
- 3-Fumarylpyruvate => Pyruvate + Fumarate. 3-Fumarylpyruvate + H2O <=> Fumarate + Pyruvate (R01085, EC 3.7.1.20). Catalysed by fumarylpyruvate hydrolase: GS400_06895.
- 4-Hydroxyphenylacetate => 3,4-Dihydroxyphenylacetate. 4-Hydroxyphenylacetate + Oxygen + NADH + H+ <=> 3,4-Dihydroxyphenylacetate + NAD+ + H2O (R02698, EC 1.14.14.9). Catalysed by 4-hydroxyphenylacetate 3-monooxygenase: hpaB (GS400_10225).
- L-Tyrosine <=> 3-(4-Hydroxyphenyl)pyruvate. L-Tyrosine + H2O + NAD+ <=> 3-(4-Hydroxyphenyl)pyruvate + Ammonia + NADH + H+ (R09830, EC 1.4.1.20). Catalysed by phenylalanine dehydrogenase: GS400_11785.
- Succinate semialdehyde => Succinate. Succinate semialdehyde + NAD+ + H2O <=> Succinate + NADH + H+ (R00713, EC 1.2.1.16). Catalysed by succinate-semialdehyde dehydrogenase / glutarate-semialdehyde dehydrogenase: GS400_17590.
- Succinate semialdehyde => Succinate. Succinate semialdehyde + NADP+ + H2O <=> Succinate + NADPH + H+ (R00714, EC 1.2.1.16, 1.2.1.79). Catalysed by succinate-semialdehyde dehydrogenase / glutarate-semialdehyde dehydrogenase: GS400_17590.
- 3-Hydroxyphenylacetate => 3,4-Dihydroxyphenylacetate. 3-Hydroxyphenylacetate + Oxygen + NADH + H+ <=> 3,4-Dihydroxyphenylacetate + NAD+ + H2O (R03299, EC 1.14.14.9). Catalysed by 4-hydroxyphenylacetate 3-monooxygenase: hpaB.
